Riboflavin/FAD biosynthesis in Candidatus Pristimantibacillus lignocellulolyticus

Genome GCA_023639215.1 (Bacilli); 8 of 12 orthologous groups present.

- ribA, GTP cyclohydrolase II (COG0807; EC 3.5.4.25): NAG76_12015 (URN96823.1, 242 aa), NAG76_20465 (URN96898.1, 397 aa)
- ArfB, 2-amino-5-formylamino-6-ribosylaminopyrimidin-4-one 5'-monophosphate deformylase (COG1402; EC 3.5.1.102): NAG76_06170 (URN95829.1, 280 aa)
- RibD1, Diaminohydroxyphosphoribosylaminopyrimidine deaminase (COG0117; EC 3.5.4.26): NAG76_12020 (URN92623.1, 363 aa)
- RibD2, 5-amino-6-(5-phosphoribosylamino)uracil reductase (COG1985; EC 1.1.1.193): NAG76_12020 (URN92623.1, 363 aa)
- RibB, 3,4-dihydroxy-2-butanone 4-phosphate synthase (COG0108; EC 4.1.99.12): NAG76_20465 (URN96898.1, 397 aa)
- RibE, 6,7-dimethyl-8-ribityllumazine synthase (COG0054; EC 2.5.1.78): NAG76_20460 (URN94166.1, 156 aa)
- RibC, Riboflavin synthase (COG0307; EC 2.5.1.9): NAG76_20470 (URN94167.1, 220 aa)
- RibF1, FAD synthase (COG0196; EC 2.7.7.2): NAG76_15045 (URN93150.1, 138 aa), NAG76_16680 (URN93454.1, 315 aa)
Not found in this genome: gch3 (COG2429), RibCA (COG1731), RifK (COG1339), RibL (COG0615)
